Cell cycle organisation > mitosis and meiosis > metaphase to anaphase transition > Anaphase-Promoting Complex/Cyclosome (APC/C)-dependent ubiquitination > APC/C E3 ubiquitin protein ligase complex > catalytic core subcomplex
Carpinus fangiana, MapMan bin assignment (PLAZA 5.0)

Identifier: 13.3.3.1.1.3
Parent bin: Cell cycle organisation > mitosis and meiosis > metaphase to anaphase transition > Anaphase-Promoting Complex/Cyclosome (APC/C)-dependent ubiquitination > APC/C E3 ubiquitin protein ligase complex
Child terms with annotated genes: Cell cycle organisation > mitosis and meiosis > metaphase to anaphase transition > Anaphase-Promoting Complex/Cyclosome (APC/C)-dependent ubiquitination > APC/C E3 ubiquitin protein ligase complex > catalytic core subcomplex > scaffold component APC2 (2)

Cell cycle organisation > mitosis and meiosis > metaphase to anaphase transition > Anaphase-Promoting Complex/Cyclosome (APC/C)-dependent ubiquitination > APC/C E3 ubiquitin protein ligase complex > catalytic core subcomplex > scaffold component APC2 (2):
- Cfa008953
- Cfa022061
